# Phenylalanine metabolism - Thunnus thynnus (Atlantic bluefin tuna)
KEGG pathway tty00360
Organism: Thunnus thynnus (Atlantic bluefin tuna) (Eukaryotes > Animals > Fishes > other Teleostei)
Derived from the reference map by orthology, which does not show that the pathway is active here.
Class: Metabolism > Amino acid metabolism

## Reactions
- Phenylpyruvate <=> L-Phenylalanine. L-Phenylalanine + 2-Oxoglutarate <=> Phenylpyruvate + L-Glutamate (R00694, EC 2.6.1.1, 2.6.1.5). Catalysed by tyrosine aminotransferase: tat (137182655); aspartate aminotransferase, cytoplasmic: 137180180, got1l1 (137194531), got1 (137197025); aspartate aminotransferase, mitochondrial: 137183451.
- Phenylacetaldehyde <=> Phenylacetic acid. Phenylacetaldehyde + NAD+ + H2O <=> Phenylacetic acid + NADH + H+ (R02536, EC 1.2.1.5). Catalysed by aldehyde dehydrogenase (NAD(P)+): aldh3b1 (137168588), aldh3b4 (137196636).
- Phenylacetaldehyde <=> Phenylacetic acid. Phenylacetaldehyde + NADP+ + H2O <=> Phenylacetic acid + NADPH + H+ (R02537, EC 1.2.1.5). Catalysed by aldehyde dehydrogenase (NAD(P)+): aldh3b1, aldh3b4.
- Phenylpyruvate <=> 2-Hydroxy-3-phenylpropenoate (R01378, EC 5.3.2.1). Catalysed by phenylpyruvate tautomerase: mif (137189448).
- L-Phenylalanine => Phenylpyruvate. L-Phenylalanine + H2O + Oxygen <=> Phenylpyruvate + Ammonia + Hydrogen peroxide (R00689, EC 1.4.3.2). Catalysed by L-amino-acid oxidase: 137175200.
- L-Phenylalanine => Phenethylamine. L-Phenylalanine <=> Phenethylamine + CO2 (R00699, EC 4.1.1.28). Catalysed by aromatic-L-amino-acid/L-tryptophan decarboxylase: ddc (137191767).
- Phenethylamine <=> Phenylacetaldehyde. Phenethylamine + Oxygen + H2O <=> Phenylacetaldehyde + Ammonia + Hydrogen peroxide (R02613, EC 1.4.3.21, 1.4.3.4). Catalysed by monoamine oxidase: si:ch211-127i16.2 (137171142), maoa (137192991); primary-amine oxidase: 137168403, aoc2 (137201180).
- L-Phenylalanine => L-Tyrosine. Tetrahydrobiopterin + L-Phenylalanine + Oxygen <=> Dihydrobiopterin + L-Tyrosine + H2O (R01795, EC 1.14.16.1). Catalysed by phenylalanine-4-hydroxylase: pah (137175924).
